Biosynthesis of type II polyketide backbone in Bacillus paramobilis
Subsystem of 2817477.3 (emmamglass/ProbioticsAndWomensHealth), a genome-scale metabolic model of Bacillus paramobilis. It holds 3 reactions and 1 gene.
The model file names no subsystems; reactions are grouped by the subsystem or pathway that their identifiers have in BiGG, VMH, KEGG or MetaCyc, so a group may be only a fragment of its pathway.
Identifiers like sphd:HY78_22565 are KEGG genes, often of other species, which seem to stand in for this genome's matching genes.

- 7,9,12-Decaketide intermediate 4 + NADPH + H+ ⇌ 7,9,12-Decaketide intermediate 5 + NADP in the cytosol. R09264 (EC 1.1.1.-), encoded by sphd:HY78_22565.
- 7,9,12-Decaketide intermediate 1 + NADPH + H+ ⇌ 7,9,12-Decaketide intermediate 2 + NADP in the cytosol. R09263 (EC 1.1.1.-), encoded by sphd:HY78_22565.
- 7,9,12-Octaketide intermediate 1 + NADPH + H+ ⇌ 7,9,12-Octaketide intermediate 2 + NADP in the cytosol. R09262 (EC 1.1.1.-), encoded by sphd:HY78_22565.